Organism: Marchantia polymorpha
Source: MapMan bin assignment (MapMan store resource 538)

Protein factor (1):
mapoly0157s0010

MapMan bin: Chromatin organisation > DNA methylation > RNA-directed DNA methylation (RdDM) pathway > non-canonical RdDM pathway
Identifier: 12.5.1.15
Parent bin: Chromatin organisation > DNA methylation > RNA-directed DNA methylation (RdDM) pathway
Child terms with annotated genes: Chromatin organisation > DNA methylation > RNA-directed DNA methylation (RdDM) pathway > non-canonical RdDM pathway > protein factor (NERD) (1)
